# Oxidative phosphorylation - Chlorobium chlorochromatii
KEGG pathway cch00190
Organism: Chlorobium chlorochromatii (Prokaryotes > Bacteria > Chlorobiota > Chlorobium)
The steps and any description are KEGG's general ones. This genome's genes are matched to them by orthology.
Class: Metabolism > Energy metabolism

## Reactions
* Succinate + Quinone => Fumarate + Hydroquinone. Quinone + Succinate <=> Hydroquinone + Fumarate (R02164, EC 1.3.5.1). Catalysed by succinate dehydrogenase flavoprotein subunit: Cag_1934, Cag_0127; succinate dehydrogenase iron-sulfur subunit: Cag_1933, Cag_0128; succinate dehydrogenase cytochrome b subunit: Cag_1935, Cag_0129.
* Ubiquinone + NADH + H+ => Ubiquinol + NAD+. Ubiquinone + NADH + H+ + 4 H+ <=> Ubiquinol + NAD+ + 4 H+ (R11945, EC 7.1.1.2). Catalysed by NADH-quinone oxidoreductase subunit A: Cag_0634; NADH-quinone oxidoreductase subunit B: Cag_0635; NADH-quinone oxidoreductase subunit C: Cag_0636; NADH-quinone oxidoreductase subunit D: Cag_0637; NADH-quinone oxidoreductase subunit H: Cag_0638; NADH-quinone oxidoreductase subunit I: Cag_0639; NADH-quinone oxidoreductase subunit J: Cag_0640; NADH-quinone oxidoreductase subunit K: Cag_0641; NADH-quinone oxidoreductase subunit L: Cag_0642; NADH-quinone oxidoreductase subunit M: Cag_0643; NADH-quinone oxidoreductase subunit N: Cag_0644.

## Other genes on the map
* Cag_0288: NADH dehydrogenase [K03885; EC 1.6.5.9]
* Cag_1356: cytochrome-cbb3 oxidase, subunit I [K00404; EC 7.1.1.9]
* Cag_1357: cytochrome-c oxidase fixO chain [K00405]
* Cag_1358: probable cb-type cytochrome c oxidase subunit III [K00406]
* Cag_0916: C-type cytochrome, putative [K08738]
* Cag_0140: ATP synthase F1 subcomplex alpha subunit [K02111; EC 7.1.2.2, 7.2.2.1]
* Cag_2014: ATP synthase F1 subcomplex beta subunit [K02112; EC 7.1.2.2, 7.2.2.1]
* Cag_0141: ATP synthase F1 subcomplex gamma subunit [K02115]
* Cag_0067: ATP synthase F1 subcomplex delta subunit [K02113]
* Cag_2015: ATP synthase F1 subcomplex epsilon subunit [K02114]
* Cag_0064: ATP synthase F0 subcomplex A subunit [K02108]
* Cag_0066: ATP synthase F0 subcomplex B subunit [K02109]
* Cag_0065: ATP synthase F0 subcomplex C subunit [K02110]
* Cag_0444: inorganic pyrophosphatase [K01507; EC 3.6.1.1]
* Cag_0900: polyphosphate kinase [K00937; EC 2.7.4.1]
* Cag_0431: polyphosphate kinase [K00937; EC 2.7.4.1]

## Modules complete in this genome
* F-type ATPase, prokaryotes and chloroplasts (M00157)
